Organism: Bifidobacterium aerophilum. Proteins placed by automatic annotation (unreviewed entries).

Sub-pathway: menaquinol from 1,4-dihydroxy-2-naphthoate
Step 1 of 2: 1,4-dihydroxy-2-naphthoate polyprenyltransferase (EC 2.5.1.74). Genes: menA (GFD25_06735, A0A6N9Z6F5)
  an all-trans-polyprenyl diphosphate + 1,4-dihydroxy-2-naphthoate + H(+) = a 2-demethylmenaquinol + CO2 + diphosphate [RHEA:26478]

Pathway: menaquinone biosynthesis (quinol/quinone metabolism) in Bifidobacterium aerophilum.
